Lipid metabolism > fatty acid metabolism > mitochondrial fatty acid synthase (mtFAS) system > enoyl-ACP reductase (mtER)
Chenopodium quinoa, MapMan bin assignment (MapMan store resource 546)

Identifier: 5.1.5.7
Parent bin: Lipid metabolism > fatty acid metabolism > mitochondrial fatty acid synthase (mtFAS) system

Genes assigned to this bin (2):
- aur62009702-ra
- aur62036244-ra
